Pathway: Xylene degradation - Devosia rhodophyticola
KEGG pathway drp00622
Organism: Devosia rhodophyticola (Prokaryotes > Bacteria > Alphaproteobacteria > Devosia)
Projected from a reference pathway through KEGG orthologs, so not all of it need apply to this organism.
Class: Metabolism > Xenobiotics biodegradation and metabolism

[Reactions]
  4-Methylcatechol => 2-Hydroxy-5-methyl-cis,cis-muconic semialdehyde. 4-Methylcatechol + Oxygen <=> 2-Hydroxy-5-methyl-cis,cis-muconic semialdehyde (R05295, EC 1.13.11.2). Catalysed by catechol 2,3-dioxygenase: PSQ90_04605.
  2,3-Dihydroxytoluene => 2-Hydroxy-6-keto-2,4-heptadienoate. 2,3-Dihydroxytoluene + Oxygen <=> 2-Hydroxy-6-keto-2,4-heptadienoate (R04089, EC 1.13.11.2). Catalysed by catechol 2,3-dioxygenase: PSQ90_04605.
